Organism: Herbinix luporum. Proteins placed by automatic annotation (unreviewed entries).

Sub-pathway: protein N(6)-(lipoyl)lysine from lipoate
Step 1 of 2: lipoate--protein ligase (EC 6.3.1.20). Genes: SD1D_1812 (A0A0K8J6V6)
  L-lysyl-[lipoyl-carrier protein] + (R)-lipoate + ATP = N(6)-[(R)-lipoyl]-L-lysyl-[lipoyl-carrier protein] + AMP + diphosphate + H(+) [RHEA:49288]

Pathway: protein lipoylation via exogenous pathway (protein modification) in Herbinix luporum.
